Hexose metabolism in Avibacterium volantium

Class: Carbohydrate metabolism. Proteins placed by automatic annotation (unreviewed entries).

Member: aldose 1-epimerase (EC 5.1.3.3). Genes: galM (NCTC3438_00731, A0A3S5DJ82)
  alpha-D-glucose = beta-D-glucose [RHEA:10264]
